Capsule polysaccharide biosynthesis in Schinkia azotoformans LMG 9581

Class: Capsule biogenesis. Proteins placed by automatic annotation (unreviewed entries).

Member: protein-tyrosine-phosphatase (EC 3.1.3.48). Genes: BAZO_20198 (K6BV19)
  O-phospho-L-tyrosyl-[protein] + H2O = L-tyrosyl-[protein] + phosphate [RHEA:10684]
